Phenylalanine metabolism in Hydrogenophaga aromaticivorans
Subsystem of Hydrogenophaga_aromaticivorans_glc_nh3 (FreilichLab/Supplementary_methanogenesis), a genome-scale metabolic model of Hydrogenophaga aromaticivorans. It holds 17 reactions and 27 genes.
The model file names no subsystems; reactions are grouped by the subsystem or pathway that their identifiers have in BiGG, VMH, KEGG or MetaCyc, so a group may be only a fragment of its pathway.

1. L phenylalanine carboxy lyase phenylethylamine forming, EC 4.1.1.28, 4.1.1.53
   H+ + L-Phenylalanine → CO2 + Phenethylamine  (cytosol_0)
   Genes: fig_6666666_941697_peg_2111

2. acetaldehyde:NAD+ oxidoreductase (CoA-acetylating), EC 1.2.1.10
   Acetaldehyde + NAD + CoA ⇌ Acetyl-CoA + H+ + NADH  (cytosol_0)

3. 4 hydroxy 2 oxopentanoate pyruvate lyase acetaldehyde forming, EC 4.1.3.39
   Pyruvate + Acetaldehyde ⇌ 4-Hydroxy-2-oxovalerate  (cytosol_0)
   Genes: fig_6666666_941697_peg_1348 or fig_6666666_941697_peg_2777 or fig_6666666_941697_peg_3572 or fig_6666666_941697_peg_4359

4. L-Phenylalanine:2-oxoglutarate aminotransferase, EC 2.6.1.1, 2.6.1.5, 2.6.1.57
   2-Oxoglutarate + L-Phenylalanine ⇌ L-Glutamate + Phenylpyruvate  (cytosol_0)
   Genes: fig_6666666_941697_peg_950 or fig_6666666_941697_peg_462

5. Phenylpyruvate:oxygen oxidoreductase (hydroxylating,decarboxylating), EC 1.13.11.27
   Phenylpyruvate + O2 → 2-Hydroxyphenylacetate + CO2  (cytosol_0)
   Genes: fig_6666666_941697_peg_220 or fig_6666666_941697_peg_5058 or fig_6666666_941697_peg_5059

6. 3-phenylpropanoate,NADH:oxygen oxidoreductase (2,3-hydroxylating), EC 1.14.12.19
   H+ + NADH + Phenylpropanoate + O2 → NAD + cis-3-(3-carboxyethyl)-3,5-cyclohexadiene-1,2-diol  (cytosol_0)
   Genes: fig_6666666_941697_peg_1506 and fig_6666666_941697_peg_1331

7. 3 cis 5 6 dihydroxycyclohexa 1 3 dien 1 ylpropanoate NAD plus oxidoreductase, EC 1.3.1.87
   NAD + cis-3-(3-carboxyethyl)-3,5-cyclohexadiene-1,2-diol ⇌ H+ + NADH + 2,3-Dihydroxyphenylpropanoate  (cytosol_0)
   Genes: fig_6666666_941697_peg_1353

8. 2,3-dihydroxypheylpropionate 1,2-dioxygenase, EC 1.13.11.16
   2,3-Dihydroxyphenylpropanoate + O2 → 2-Hydroxy-6-oxonona-2,4-diene-1,9-dioate + H+  (cytosol_0)
   Genes: fig_6666666_941697_peg_2780

9. 2 Hydroxy 6 oxonona 2 4 diene 1 9 dioate succinylhydrolase, EC 3.7.1.-, 3.7.1.14
   2-Hydroxy-6-oxonona-2,4-diene-1,9-dioate + H2O → Succinate + H+ + Oxopent-4-enoate  (cytosol_0)
   Genes: fig_6666666_941697_peg_4394

10. 2-oxopent-4-enoate hydratase, EC 4.2.1.80
   Oxopent-4-enoate + H2O → 4-Hydroxy-2-oxovalerate  (cytosol_0)
   Genes: fig_6666666_941697_peg_2779 or fig_6666666_941697_peg_3695

11. Phenylacetate:CoA ligase, EC 6.2.1.30
   PACT + CoA + ATP → AMP + Phenylacetyl-CoA + PPi  (cytosol_0)
   Genes: fig_6666666_941697_peg_3032

12. L Phenylalanine tetrahydrobiopterin oxygen oxidoreductase 4 hydroxylating, EC 1.14.16.1
   Tetrahydrobiopterin + L-Phenylalanine + O2 → L-Tyrosine + H2O + Dihydrobiopterin  (cytosol_0)
   Genes: fig_6666666_941697_peg_4836

13. L phenylalanine ammonia lyase trans cinnamate forming, EC 4.3.1.24, 4.3.1.25, 4.3.1.5
   L-Phenylalanine ⇌ NH3 + (E)-Cinnamate  (cytosol_0)
   Genes: fig_6666666_941697_peg_2297

14. 2E 3 cis 5 6 dihydroxycyclohexa 1 3 dien 1 ylprop 2 enoate NAD plus oxidoreductase, EC 1.3.1.87
   NAD + cis-3-(3-Carboxyethenyl)-3,5-cyclohexadiene-1,2-diol ⇌ H+ + NADH + 2,3-dihydroxicinnamic acid  (cytosol_0)
   Genes: fig_6666666_941697_peg_1353

15. 2,3-dihydroxycinnamate 1,2-dioxygenase, EC 1.13.11.16
   O2 + 2,3-dihydroxicinnamic acid → H+ + 2-Hydroxy-6-ketononatrienedioate  (cytosol_0)
   Genes: fig_6666666_941697_peg_2780

16. 2-hydroxy-6-ketononotrienedioate hydrolase, EC 3.7.1.-, 3.7.1.14
   2-Hydroxy-6-ketononatrienedioate + H2O → H+ + Fumarate + Oxopent-4-enoate  (cytosol_0)
   Genes: fig_6666666_941697_peg_4394

17. (S)-3-hydroxyacyl-CoA:NAD+ oxidoreductase, EC 1.1.1.157, 1.1.1.35
   (3S)-3-Hydroxyadipyl-CoA + NAD ⇌ H+ + NADH + 3-Oxoadipyl-CoA  (cytosol_0)
   Genes: fig_6666666_941697_peg_5284 or fig_6666666_941697_peg_1954 or fig_6666666_941697_peg_2039 or fig_6666666_941697_peg_3034 or fig_6666666_941697_peg_4462 or fig_6666666_941697_peg_1245 or fig_6666666_941697_peg_1488